NAD(+) biosynthesis in Naumovozyma castellii

Class: Cofactor biosynthesis. Proteins placed by automatic annotation (unreviewed entries).

Sub-pathway: NAD(+) from nicotinamide D-ribonucleotide
Step 1 of 1: nicotinamide-nucleotide adenylyltransferase (EC 2.7.7.1). Genes: NCAS0B08970 (NCAS_0B08970, G0VAV4)
  beta-nicotinamide D-ribonucleotide + ATP + H(+) = diphosphate + NAD(+) [RHEA:21360]

Sub-pathway: nicotinate D-ribonucleotide from nicotinate
Step 1 of 1: nicotinate phosphoribosyltransferase (EC 6.3.4.21). Genes: NCAS0B01690 (NCAS_0B01690, G0VBC7), NCAS0C01440 (NCAS_0C01440, G0VCC5)
  5-phospho-alpha-D-ribose 1-diphosphate + nicotinate + ATP + H2O = nicotinate beta-D-ribonucleotide + ADP + phosphate + diphosphate [RHEA:36163]

Sub-pathway: deamido-NAD(+) from nicotinate D-ribonucleotide
Step 1 of 1: nicotinate-nucleotide adenylyltransferase (EC 2.7.7.18); nicotinamide-nucleotide adenylyltransferase (EC 2.7.7.1). Genes: NCAS0J00890 (NCAS_0J00890, G0VKN1)
  nicotinate beta-D-ribonucleotide + ATP + H(+) = deamido-NAD(+) + diphosphate [RHEA:22860]
  beta-nicotinamide D-ribonucleotide + ATP + H(+) = diphosphate + NAD(+) [RHEA:21360]

Sub-pathway: NAD(+) from deamido-NAD(+) (L-Gln route)
Step 1 of 1: NAD(+) synthase (glutamine-hydrolyzing) (EC 6.3.5.1). Genes: NCAS0H01610 (NCAS_0H01610, G0VIZ3)
  deamido-NAD(+) + L-glutamine + ATP + H2O = L-glutamate + AMP + diphosphate + NAD(+) + H(+) [RHEA:24384]
